A KEGG organism pathway
Organism: Aquicella siphonis (Prokaryotes > Bacteria > other Gammaproteobacteria > Aquicella)
Derived from the reference map by orthology, which does not show that the pathway is active here.

## Genes
nth (AQUSIP_15350): Endonuclease III [K10773; EC 3.2.2.-, 4.2.99.18]
ung (AQUSIP_14460): Uracil-DNA glycosylase [K03648; EC 3.2.2.27]
mutY (AQUSIP_19220): A/G-specific adenine glycosylase [K03575; EC 3.2.2.31]
AQUSIP_02280: Putative 3-methyladenine DNA glycosylase [K03652; EC 3.2.2.21]
mutM (AQUSIP_01660): Formamidopyrimidine-DNA glycosylase [K10563; EC 3.2.2.23, 4.2.99.18]
alkA (AQUSIP_06760): DNA-3-methyladenine glycosylase [K01247; EC 3.2.2.21]
tag (AQUSIP_11310): DNA-3-methyladenine glycosylase 1 [K01246; EC 3.2.2.20]
AQUSIP_03200: hypothetical protein [K21929; EC 3.2.2.27]
xthA (AQUSIP_18990): Exodeoxyribonuclease III [K01142; EC 3.1.11.2]
exoA (AQUSIP_19720): Exodeoxyribonuclease [K01142; EC 3.1.11.2]
polA (AQUSIP_22250): DNA polymerase I [K02335; EC 2.7.7.7]
recJ (AQUSIP_15840): Single-stranded-DNA-specific exonuclease RecJ [K07462; EC 3.1.-.-]
ligA (AQUSIP_12040): DNA ligase [K01972; EC 6.5.1.2]

This pathway is Base excision repair - Aquicella siphonis.
KEGG pathway asip03410
Class: Genetic Information Processing > Replication and repair
